Potassium Channels

Organism: Danio rerio
Source: Reactome R-DRE-1296071; GO: potassium ion transmembrane transport (GO:0071805)

Inferred computationally, by protein orthology, from the curated human pathway; names of forms and residue numbers follow that pathway's proteins.

References, PMID: 18446619, 18413784, 19584315, 20086079, 20813163, 1822292, 20213494

Parent pathway: Neuronal System
Sub-pathways:
- Ca activated K+ channels
- HCN channels
- Inwardly rectifying K+ channels
- Tandem pore domain potassium channels

Participating genes (sub-pathways included) (23): F1QAI2, F1QH85, abcc8, hcn1, hcn3, kcnj11, kcnj12a, kcnj14, kcnj1b, kcnj2a, kcnj8, kcnk10a, kcnk13a, kcnk18, kcnk1a, kcnk1b, kcnk3a, kcnma1a, kcnmb2a, kcnmb3, kcnn3, kcnn4, s100p